One subsystem of iMT1026V3 (YeastsModels), a genome-scale metabolic model of Komagataella phaffii GS115: 17 reactions and 9 genes.

reaction | equation | compartment | EC | gene rule | PMID
3-(4-hydroxyphenyl-)lactate formation | H+ + NADH + 3-(4-Hydroxyphenyl)pyruvate → NAD+ + 3-(4-Hydroxyphenyl)lactate | mitochondria | 1.1.1.222, 1.1.1.237 | - | -
4-hydroxycinnamate formation | 3-(4-Hydroxyphenyl)lactate → H2O + trans-4-Hydroxycinnamate | mitochondria | 4.2.1.- | - | -
p-coumaroyl-CoA formation | ATP + CoA + trans-4-Hydroxycinnamate → Diphosphate + AMP + p-coumaroyl-CoA | mitochondria | 6.2.1.12 | - | -
4-hydroxybenzoyl-CoA formation | H2O + NAD+ + CoA + p-coumaroyl-CoA → H+ + NADH + Acetyl-CoA + 4-hydroxybenzoyl-CoA | mitochondria | - | - | -
4-hydroxybenzoate formation | H2O + 4-hydroxybenzoyl-CoA → H+ + CoA + 4-Hydroxybenzoate | mitochondria | 3.1.2.23 | - | -
Hydroxybenzoate octaprenyltransferase, mitochondrial | 4-Hydroxybenzoate + all-trans-Hexaprenyl diphosphate → Diphosphate + 3-Hexaprenyl-4-hydroxybenzoate | mitochondria | 2.5.1.- | PAS_chr3_0291 | -
3-Hexaprenyl-4,5-dihydroxybenzoate hydroxylase, mitochondrial | 0.5 Oxygen + 3-Hexaprenyl-4-hydroxybenzoate → 3-Hexaprenyl-4,5-dihydroxybenzoate | mitochondria | - | PAS_chr2-2_0303 | -
S-adenosyl-L-methionine:3-hexaprenyl-4,5-dihydroxylate O-methyltransferase, mitochondrial | S-Adenosyl-L-methionine + 3-Hexaprenyl-4,5-dihydroxybenzoate → H+ + S-Adenosyl-L-homocysteine + 3-Hexaprenyl-4-hydroxy-5-methoxybenzoate | mitochondria | 2.1.1.114 | PAS_chr3_0169 | -
3-Hexaprenyl-4-hydroxy-5-methoxybenzoate decarboxylase, mitochondrial | 3-Hexaprenyl-4-hydroxy-5-methoxybenzoate → CO2 + 2-Hexaprenyl-6-methoxyphenol | mitochondria | 4.1.1 | - | -
2-Hexaprenyl-6-methoxyphenol monooxygenase, mitochondrial | Oxygen + 2-Hexaprenyl-6-methoxyphenol → H2O + 2-Hexaprenyl-6-methoxy-1,4-benzoquinone | mitochondria | - | - | -
2-hexaprenyl-6-methoxy-1,4-benzoquinone methyltransferase, mitochondrial | S-Adenosyl-L-methionine + 2-Hexaprenyl-6-methoxy-1,4-benzoquinone → H+ + S-Adenosyl-L-homocysteine + 2-Hexaprenyl-3-methyl-6-methoxy-1,4-benzoquinone | mitochondria | 2.1.1.201 | PAS_chr2-1_0615 or PAS_chr2-1_0763 or PAS_chr1-1_0169 | -
2-hexaprenyl-3-methyl-6-methoxy-1,4-benzoquinone monooxygenase, mitochondrial | H+ + Oxygen + 2 NADPH + 2-Hexaprenyl-3-methyl-6-methoxy-1,4-benzoquinone → H2O + 2 NADP + 3-demethylubiquinol-6 | mitochondria | 1.14.13.- | PAS_chr1-1_0169 or PAS_chr2-2_0303 | -
2-hexaprenyl-3-methyl-5-hydroxy-6-methoxy-1,4-benzoquinone methyltransferase, mitochondrial | S-Adenosyl-L-methionine + 3-demethylubiquinol-6 → Ubiquinol-6 + S-Adenosyl-L-homocysteine | mitochondria | 2.1.1.114 | PAS_chr3_0169 | -
Quinolinate Synthase (Eukaryotic) | 2-Amino-3-carboxymuconate semialdehyde → H2O + H+ + Quinolinate | cytosol | - | - | -
trans-pentaprenyltranstransferase, mitochondrial | Isopentenyl diphosphate + All trans Pentaprenyl diphosphate → Diphosphate + all-trans-Hexaprenyl diphosphate | mitochondria | 2.5.1.- | PAS_chr4_0819 | -
geranylgeranyltranstransferase | Isopentenyl diphosphate + Geranylgeranyl diphosphate → Diphosphate + All trans Pentaprenyl diphosphate | cytosol | 2.5.1.81 | - | -
Chorismate pyruvate lyase | chorismate → Pyruvate + 4-Hydroxybenzoate | cytosol | 4.1.3.40 | PAS_chr2-2_0075 or PAS_chr3_0962 | -

Subsystem: Quinone Biosynthesis